Protein homeostasis > ubiquitin-proteasome system > ubiquitin-fold protein deconjugation > ubiquitin deconjugation > OTU deubiquitinase activities > deubiquitinase (OTU6-12)
Solanum lycopersicum, MapMan bin assignment (MapMan store resource 539)

Identifier: 19.2.3.1.2.5
Parent bin: Protein homeostasis > ubiquitin-proteasome system > ubiquitin-fold protein deconjugation > ubiquitin deconjugation > OTU deubiquitinase activities

Genes assigned to this bin (8):
- LOC101248175 (OVARIAN TUMOR DOMAIN-containing deubiquitinating enzyme 7)
- LOC101252879 (OVARIAN TUMOR DOMAIN-containing deubiquitinating enzyme 11-like)
- LOC101253195 (OVARIAN TUMOR DOMAIN-containing deubiquitinating enzyme 6)
- LOC101253373 (OVARIAN TUMOR DOMAIN-containing deubiquitinating enzyme 9)
- LOC101253803 (OVARIAN TUMOR DOMAIN-containing deubiquitinating enzyme 11-like)
- LOC101264788 (OVARIAN TUMOR DOMAIN-containing deubiquitinating enzyme 6)
- LOC101267440 (OVARIAN TUMOR DOMAIN-containing deubiquitinating enzyme 12)
- Solyc11g069810
